5-phospho-alpha-D-ribose 1-diphosphate biosynthesis in Clostridium niameyense

Class: Metabolic intermediate biosynthesis. Proteins placed by automatic annotation (unreviewed entries).

Sub-pathway: 5-phospho-alpha-D-ribose 1-diphosphate from D-ribose 5-phosphate (route I)
Step 1 of 1: ribose-phosphate diphosphokinase (EC 2.7.6.1). Genes: prs (FDF74_10795, A0A6M0RBP5)
  D-ribose 5-phosphate + ATP = 5-phospho-alpha-D-ribose 1-diphosphate + AMP + H(+) [RHEA:15609]
